NADH dehydrogenase in Hydrogenibacillus N12

Genome GCF_019645935.1 (Bacilli); 11 of 15 orthologous groups present.

- NuoB, NADH:ubiquinone oxidoreductase 20 kD subunit (chain B) or related Fe-S oxidoreductase (COG0377; EC 7.1.1.2): K2M58_RS03045 (WP_252393579.1, 183 aa), K2M58_RS12040 (WP_220678924.1, 190 aa)
  a ubiquinone + NADH + 5 H(+)(in) = a ubiquinol + NAD(+) + 4 H(+)(out)
- NuoD, NADH:ubiquinone oxidoreductase 49 kD subunit (chain D) (COG0649; EC 7.1.1.2): K2M58_RS03055 (WP_220678233.1, 370 aa), K2M58_RS12030 (WP_220677736.1, 369 aa)
  a ubiquinone + NADH + 5 H(+)(in) = a ubiquinol + NAD(+) + 4 H(+)(out)
- NuoK, NADH:ubiquinone oxidoreductase subunit 11 or 4L (chain K) (COG0713; EC 7.1.1.2): K2M58_RS03075 (WP_220678236.1, 113 aa), K2M58_RS12010 (WP_220678922.1, 115 aa)
  a ubiquinone + NADH + 5 H(+)(in) = a ubiquinol + NAD(+) + 4 H(+)(out)
- NuoA, NADH:ubiquinone oxidoreductase subunit 3 (chain A) (COG0838; EC 7.1.1.2): K2M58_RS03040 (WP_220678231.1, 125 aa), K2M58_RS12045 (WP_066201548.1, 122 aa)
  a ubiquinone + NADH + 5 H(+)(in) = a ubiquinol + NAD(+) + 4 H(+)(out)
- NuoJ, NADH:ubiquinone oxidoreductase subunit 6 (chain J) (COG0839; EC 7.1.1.2): K2M58_RS03070 (WP_220678235.1, 177 aa), K2M58_RS12015 (WP_220677733.1, 227 aa)
  a ubiquinone + NADH + 5 H(+)(in) = a ubiquinol + NAD(+) + 4 H(+)(out)
- NuoC, NADH:ubiquinone oxidoreductase 27 kD subunit (chain C) (COG0852; EC 7.1.1.2): K2M58_RS03050 (WP_220678232.1, 169 aa), K2M58_RS12035 (WP_289628254.1, 164 aa)
  a ubiquinone + NADH + 5 H(+)(in) = a ubiquinol + NAD(+) + 4 H(+)(out)
- NuoH, NADH:ubiquinone oxidoreductase subunit 1 (chain H) (COG1005; EC 7.1.1.2): K2M58_RS03060 (WP_220678767.1, 317 aa), K2M58_RS12025 (WP_220677735.1, 318 aa)
  a ubiquinone + NADH + 5 H(+)(in) = a ubiquinol + NAD(+) + 4 H(+)(out)
- NuoN, NADH:ubiquinone oxidoreductase subunit 2 (chain N) (COG1007; EC 7.1.1.2): K2M58_RS03085 (WP_220678238.1, 484 aa), K2M58_RS11995 (WP_220677730.1, 511 aa)
  a ubiquinone + NADH + 5 H(+)(in) = a ubiquinol + NAD(+) + 4 H(+)(out)
- NuoM, NADH:ubiquinone oxidoreductase subunit 4 (chain M) (COG1008; EC 7.1.1.2): K2M58_RS03150 (WP_220678248.1, 506 aa), K2M58_RS12000 (WP_220677731.1, 511 aa)
  a ubiquinone + NADH + 5 H(+)(in) = a ubiquinol + NAD(+) + 4 H(+)(out)
- NuoL, Membrane H+-translocase/NADH:ubiquinone oxidoreductase subunit 5 (chain L)/Multisubunit Na+/H+ antiporter, MnhA subunit (COG1009; EC 7.1.1.2): K2M58_RS03080 (WP_220678237.1, 624 aa), K2M58_RS07715 (WP_220677083.1, 574 aa), K2M58_RS12005 (WP_252393628.1, 612 aa)
  a ubiquinone + NADH + 5 H(+)(in) = a ubiquinol + NAD(+) + 4 H(+)(out)
- NuoI, Formate hydrogenlyase subunit 6/NADH:ubiquinone oxidoreductase 23 kD subunit (chain I) (COG1143; EC 7.1.1.2): K2M58_RS03065 (WP_220678234.1, 149 aa), K2M58_RS12020 (WP_220677734.1, 140 aa)
  a ubiquinone + NADH + 5 H(+)(in) = a ubiquinol + NAD(+) + 4 H(+)(out)
Not found in this genome: NuoG (COG1034), NuoF (COG1894), NuoE (COG1905), NDUFA12 (COG3761)
